# Phenylalanine metabolism - Pseudoalteromonas sp. MT33b
KEGG pathway psmb00360
Organism: Pseudoalteromonas sp. MT33b (Prokaryotes > Bacteria > other Gammaproteobacteria > Pseudoalteromonas)
The steps and any description are KEGG's general ones. This genome's genes are matched to them by orthology.
Class: Metabolism > Amino acid metabolism

[Reactions]
Phenylpyruvate <=> L-Phenylalanine. L-Phenylalanine + 2-Oxoglutarate <=> Phenylpyruvate + L-Glutamate (R00694, EC 2.6.1.1, 2.6.1.9). Catalysed by aspartate aminotransferase: H3302_04695; histidinol-phosphate aminotransferase: hisC (H3302_19220).
Phenylpyruvate => 2-Hydroxyphenylacetate. Phenylpyruvate + Oxygen <=> 2-Hydroxyphenylacetate + CO2 (R01372, EC 1.13.11.27). Catalysed by 4-hydroxyphenylpyruvate dioxygenase: hppD (H3302_10880).
D-Phenylalanine <=> Phenylpyruvate. D-Phenylalanine + 2-Oxoglutarate <=> Phenylpyruvate + D-Glutamate (R01582, EC 2.6.1.21). Catalysed by D-alanine transaminase: H3302_16975.
2-Phenylacetamide => Phenylacetic acid. 2-Phenylacetamide + H2O <=> Phenylacetic acid + Ammonia (R02540, EC 3.5.1.4). Catalysed by amidase: H3302_19020.
L-Phenylalanine => 2-Phenylacetamide. L-Phenylalanine + Oxygen <=> 2-Phenylacetamide + CO2 (R00698, EC 1.11.1.21). Catalysed by catalase-peroxidase: katG (H3302_13775), katG (H3302_17140).
L-Phenylalanine => L-Tyrosine. Tetrahydrobiopterin + L-Phenylalanine + Oxygen <=> Dihydrobiopterin + L-Tyrosine + H2O (R01795, EC 1.14.16.1). Catalysed by phenylalanine-4-hydroxylase: H3302_05215.

[Compounds on the reference map, across all species]
Pyruvate; Acetyl-CoA; Succinate; L-Phenylalanine; L-Tyrosine; Acetaldehyde; Succinyl-CoA; Fumarate; Phenylpyruvate; trans-Cinnamate; Benzoyl-CoA; Phenylacetyl-CoA; 2-Hydroxy-2,4-pentadienoate; Phenylacetaldehyde; 4-Hydroxyphenylacetate; 3-(2-Hydroxyphenyl)propanoate; trans-2-Hydroxycinnamate; alpha-Oxo-benzeneacetic acid; 3-Oxoadipyl-CoA; D-Phenylalanine; 2-Phenylacetamide; 2-Hydroxy-3-phenylpropenoate; N-Acetyl-L-phenylalanine; 4-Hydroxy-2-oxopentanoate; 3-(2,3-Dihydroxyphenyl)propanoate; Phenylacetylglutamine; 2-Hydroxy-6-oxonona-2,4-diene-1,9-dioate; Phenethylamine; 3-Hydroxyphenylacetate; Phenylacetylglycine; Phenyllactate; Phenylpropanoate; 2-Hydroxyphenylacetate; Phenylethyl alcohol; 2,6-Dihydroxyphenylacetate; Phenylacetic acid; 3-(3-Hydroxyphenyl)propanoic acid; cis-3-(Carboxy-ethyl)-3,5-cyclo-hexadiene-1,2-diol; trans-3-Hydroxycinnamate; cis-3-(3-Carboxyethenyl)-3,5-cyclohexadiene-1,2-diol; trans-2,3-Dihydroxycinnamate; 2-Hydroxy-6-ketononatrienedioate; 5-Carboxy-2-pentenoyl-CoA; (3S)-3-Hydroxyadipyl-CoA; Phenylglyoxylyl-CoA; 3-Oxo-5,6-dehydrosuberyl-CoA; 3-Oxo-5,6-dehydrosuberyl-CoA semialdehyde; 2-Oxepin-2(3H)-ylideneacetyl-CoA; 2-(1,2-Epoxy-1,2-dihydrophenyl)acetyl-CoA; Polyporic acid; Ascocorynin

[Related pathways]
Glycolysis / Gluconeogenesis; Citrate cycle (TCA cycle); Tyrosine metabolism; Benzoate degradation; Phenylalanine, tyrosine and tryptophan biosynthesis; Styrene degradation
